Prephenate biosynthesis in Billgrantia pellis

Class: Metabolic intermediate biosynthesis. Proteins placed by automatic annotation (unreviewed entries).

Sub-pathway: prephenate from chorismate
Step 1 of 1: chorismate mutase (EC 5.4.99.5); prephenate dehydratase (EC 4.2.1.51). Genes: pheA (F0A17_02645, A0A7V7G3G1)
  chorismate = prephenate [RHEA:13897]
  prephenate + H(+) = 3-phenylpyruvate + CO2 + H2O [RHEA:21648]

Not placed at a step:
Other members. Genes: aroQ (F0A17_11485, A0A7V7FZ28)
